1,4-dihydroxy-2-naphthoate biosynthesis in Deinococcus yavapaiensis KR-236

Class: Quinol/quinone metabolism. Proteins placed by automatic annotation (unreviewed entries).

Other members. Genes: DES52_1085 (A0A318S716), DES52_101348 (A0A318SGL2)
